transport > metabolite transporters at the mitochondrial membrane
Eucalyptus grandis, MapMan bin assignment (MapMan 3, Phytozome 201)

Identifier: 34.9
Parent bin: transport

Genes assigned to this bin (64):
- EUGRSUZ_A00542
- EUGRSUZ_A01833
- EUGRSUZ_C03127
- EUGRSUZ_E01710
- EUGRSUZ_E04019
- EUGRSUZ_J02015
- EUGRSUZ_L00580
- EUGRSUZ_L00603
- EUGRSUZ_L00606
- LOC104415124 (mitochondrial thiamine diphosphate carrier 2)
- LOC104418269 (probable mitochondrial adenine nucleotide transporter BTL3)
- LOC104419108 (mitochondrial phosphate carrier protein 3, mitochondrial)
- LOC104420516 (mitochondrial substrate carrier family protein E)
- LOC104420607 (mitochondrial phosphate carrier protein 3, mitochondrial)
- LOC104422172 (mitochondrial succinate-fumarate transporter 1)
- LOC104422289 (mitochondrial dicarboxylate/tricarboxylate transporter DTC)
- LOC104422351 (mitoferrin)
- LOC104422857 (mitochondrial phosphate carrier protein 1, mitochondrial)
- LOC104423108 (mitochondrial arginine transporter BAC2)
- LOC104423275 (probable mitochondrial adenine nucleotide transporter BTL1)
- LOC104424598 (peroxisomal adenine nucleotide carrier 1)
- LOC104426360 (mitoferrin)
- LOC104427152 (S-type anion channel SLAH1)
- LOC104428618 (mitochondrial phosphate carrier protein 1, mitochondrial)
- LOC104432608 (solute carrier family 25 member 44)
- LOC104432673 (mitochondrial uncoupling protein 2)
- LOC104433070 (mitochondrial substrate carrier family protein B)
- LOC104434113 (mitoferrin)
- LOC104435468 (nicotinamide adenine dinucleotide transporter 1, chloroplastic)
- LOC104436318 (mitochondrial carrier protein CoAc1)
- LOC104437050 (adenine nucleotide transporter BT1, chloroplastic/mitochondrial)
- LOC104437920 (solute carrier family 25 member 44)
- LOC104438172 (mitochondrial carrier protein CoAc2)
- LOC104440006 (solute carrier family 25 member 44)
- LOC104440806 (ADP,ATP carrier protein 1, mitochondrial)
- LOC104441289 (folate transporter 1, chloroplastic)
- LOC104442156 (mitochondrial adenine nucleotide transporter ADNT1)
- LOC104443551 (mitochondrial carnitine/acylcarnitine carrier-like protein)
- LOC104443805 (calcium-binding mitochondrial carrier protein)
- LOC104443975 (mitochondrial adenine nucleotide transporter ADNT1)
- LOC104445257 (mitochondrial arginine transporter BAC1)
- LOC104445692 (S-type anion channel SLAH1)
- LOC104445696 (S-type anion channel SLAH1)
- LOC104445698 (S-type anion channel SLAH1)
- LOC104447563 (S-type anion channel SLAH1)
- LOC104449056 (peroxisomal nicotinamide adenine dinucleotide carrier)
- LOC104449132 (mitochondrial import inner membrane translocase subunit TIM50)
- LOC104449869 (mitochondrial arginine transporter BAC2)
- LOC104449989 (mitochondrial carrier protein CoAc1)
- LOC104450817 (S-adenosylmethionine carrier 1, chloroplastic/mitochondrial)
- LOC104453519 (calcium-dependent mitochondrial ATP-magnesium/phosphate carrier protein 3)
- LOC104453533 (mitochondrial phosphate carrier protein 3, mitochondrial)
- LOC104454191 (calcium-dependent mitochondrial ATP-magnesium/phosphate carrier protein 1)
- LOC104454342 (mitochondrial substrate carrier family protein B)
- LOC104454374 (peroxisomal nicotinamide adenine dinucleotide carrier)
- LOC104456001 (uncharacterized LOC104456001)
- LOC104456835 (mitochondrial substrate carrier family protein ucpB)
- XM_030630728.1
- XM_030634253.1
- XM_030637906.1
- XM_030646227.1
- XM_030646280.1
- XM_030649823.1
- XM_030654512.1
